Organism: Plasmodium falciparum 3D7. Proteins placed by automatic annotation (unreviewed entries).

Sub-pathway: 4-aminobenzoate from chorismate
Step 1 of 2: aminodeoxychorismate synthase (EC 2.6.1.85). Genes: PF3D7_0922400 (Q8I2T0)
  chorismate + L-glutamine = 4-amino-4-deoxychorismate + L-glutamate [RHEA:11672]

Sub-pathway: 7,8-dihydrofolate from 2-amino-4-hydroxy-6-hydroxymethyl-7,8-dihydropteridine diphosphate and 4-aminobenzoate
Step 1 of 2: dihydropteroate synthase (EC 2.5.1.15); 2-amino-4-hydroxy-6-hydroxymethyldihydropteridine diphosphokinase (EC 2.7.6.3). Genes: PF3D7_0810800 (Q8IAU3)
  (7,8-dihydropterin-6-yl)methyl diphosphate + 4-aminobenzoate = 7,8-dihydropteroate + diphosphate [RHEA:19949]
  6-hydroxymethyl-7,8-dihydropterin + ATP = (7,8-dihydropterin-6-yl)methyl diphosphate + AMP + H(+) [RHEA:11412]

Pathway: tetrahydrofolate biosynthesis (cofactor biosynthesis) in Plasmodium falciparum 3D7.
